MapMan bin: RNA processing > organelle machinery > RNA modification > C-to-U RNA editing > PPR-type RNA editing factor activities > RNA editing factor (MEF37)
Species: Vaccinium macrocarpon
Database: MapMan bin assignment (PLAZA 5.0)
Identifier: 16.11.3.3.4.21
Parent bin: RNA processing > organelle machinery > RNA modification > C-to-U RNA editing > PPR-type RNA editing factor activities

Genes assigned to this bin (3):
- vmacro01293
- vmacro11845
- vmacro08377
